A KEGG organism pathway
Organism: Edwardsiella hoshinae (Prokaryotes > Bacteria > Enterobacteria > Edwardsiella)
Genes are placed on KEGG's reference pathway by orthology. The organism may not use every step.
Only part of this genome's gene assignments is listed here.

Reaction sequence 1
(1) Tetrahydrofolate <=> 5,10-Methylenetetrahydrofolate. 5,10-Methylenetetrahydrofolate + Glycine + H2O <=> Tetrahydrofolate + L-Serine (R00945, EC 2.1.2.1). Catalysed by glycine hydroxymethyltransferase: A9798_03140.
(2) 5,10-Methylenetetrahydrofolate <=> 5,10-Methenyltetrahydrofolate. 5,10-Methylenetetrahydrofolate + NADP+ <=> 5,10-Methenyltetrahydrofolate + NADPH (R01220, EC 1.5.1.5). Catalysed by methylenetetrahydrofolate dehydrogenase (NADP+) / methenyltetrahydrofolate cyclohydrolase: A9798_03730.
(3) 5,10-Methenyltetrahydrofolate <=> 10-Formyltetrahydrofolate. 5,10-Methenyltetrahydrofolate + H2O <=> 10-Formyltetrahydrofolate + H+ (R01655, EC 3.5.4.9). Catalysed by methylenetetrahydrofolate dehydrogenase (NADP+) / methenyltetrahydrofolate cyclohydrolase: A9798_03730.
(4) 10-Formyltetrahydrofolate <=> Tetrahydrofolate. Tetrahydrofolate + Formate + ATP <=> ADP + Orthophosphate + 10-Formyltetrahydrofolate (R00943, EC 6.3.4.3). Catalysed by formate--tetrahydrofolate ligase: A9798_08135.

Reaction sequence 2
(1) L-Serine + L-Homocysteine => L-Cystathionine. L-Serine + L-Homocysteine <=> L-Cystathionine + H2O (R01290, EC 4.2.1.22). Catalysed by cystathionine beta-synthase: A9798_07460.
(2) L-Cystathionine => L-Cysteine. L-Cystathionine + H2O <=> L-Cysteine + Ammonia + 2-Oxobutanoate (R01001, EC 4.4.1.1). Catalysed by cystathionine gamma-lyase: A9798_07455.

Further reactions
  L-Methionine => S-Adenosyl-L-methionine. Orthophosphate + Diphosphate + S-Adenosyl-L-methionine <=> ATP + L-Methionine + H2O (R00177, EC 2.5.1.6). Catalysed by S-adenosylmethionine synthetase: A9798_02365.
  5-Methyltetrahydrofolate <=> Tetrahydrofolate. 5-Methyltetrahydrofolate + L-Homocysteine <=> Tetrahydrofolate + L-Methionine (R00946, EC 2.1.1.13). Catalysed by 5-methyltetrahydrofolate--homocysteine methyltransferase: A9798_15775.
  Tetrahydrofolate <=> 5,10-Methylenetetrahydrofolate. [Protein]-S8-aminomethyldihydrolipoyllysine + Tetrahydrofolate <=> Dihydrolipoylprotein + 5,10-Methylenetetrahydrofolate + Ammonia (R04125, EC 2.1.2.10). Catalysed by glycine cleavage system T protein (aminomethyltransferase): gcvT (A9798_02470).
  5,10-Methylenetetrahydrofolate <=> Dihydrofolate. dUMP + 5,10-Methylenetetrahydrofolate <=> Dihydrofolate + dTMP (R02101, EC 2.1.1.45). Catalysed by thymidylate synthase: A9798_13020.
  Dihydrofolate <=> Tetrahydrofolate. Tetrahydrofolate + NAD+ <=> Dihydrofolate + NADH + H+ (R00936, EC 1.5.1.3). Catalysed by dihydrofolate reductase: folA (A9798_13505); dihydromonapterin reductase / dihydrofolate reductase: A9798_08320.
  Dihydrofolate <=> Tetrahydrofolate. Tetrahydrofolate + NADP+ <=> Dihydrofolate + NADPH + H+ (R00939, EC 1.5.1.3). Catalysed by dihydrofolate reductase: folA; dihydromonapterin reductase / dihydrofolate reductase: A9798_08320.
  5,10-Methylenetetrahydrofolate => 5-Methyltetrahydrofolate. 5-Methyltetrahydrofolate + NAD+ <=> 5,10-Methylenetetrahydrofolate + NADH + H+ (R07168, EC 1.5.1.54). Catalysed by methylenetetrahydrofolate reductase (NADH): A9798_16655.
  5,10-Methenyltetrahydrofolate => Folinic acid. Folinic acid <=> 5,10-Methenyltetrahydrofolate + H2O (R02300, EC 2.1.2.10). Catalysed by glycine cleavage system T protein (aminomethyltransferase): gcvT.
  Folinic acid => 5,10-Methenyltetrahydrofolate. ATP + Folinic acid + H+ <=> ADP + Orthophosphate + 5,10-Methenyltetrahydrofolate (R02301, EC 6.3.3.2). Catalysed by 5-formyltetrahydrofolate cyclo-ligase: A9798_02435.
  5,10-Methenyltetrahydrofolate => Tetrahydrofolate. 5'-Phosphoribosylglycinamide + 5,10-Methenyltetrahydrofolate + H2O <=> 5'-Phosphoribosyl-N-formylglycinamide + Tetrahydrofolate (R04326, EC 2.1.2.2). Catalysed by phosphoribosylglycinamide formyltransferase 1: A9798_11310.
  10-Formyltetrahydrofolate => Tetrahydrofolate. 10-Formyltetrahydrofolate + H2O <=> Formate + Tetrahydrofolate (R00944, EC 3.5.1.10). Catalysed by formyltetrahydrofolate deformylase: A9798_09495.
  10-Formyltetrahydrofolate <=> Tetrahydrofolate. 10-Formyltetrahydrofolate + 5'-Phosphoribosylglycinamide <=> Tetrahydrofolate + 5'-Phosphoribosyl-N-formylglycinamide (R04325, EC 2.1.2.2). Catalysed by phosphoribosylglycinamide formyltransferase 1: A9798_11310.
  10-Formyltetrahydrofolate <=> Tetrahydrofolate. 10-Formyltetrahydrofolate + 1-(5'-Phosphoribosyl)-5-amino-4-imidazolecarboxamide <=> Tetrahydrofolate + 1-(5'-Phosphoribosyl)-5-formamido-4-imidazolecarboxamide (R04560, EC 2.1.2.3). Catalysed by phosphoribosylaminoimidazolecarboxamide formyltransferase / IMP cyclohydrolase: A9798_15860.
  Folate => Tetrahydrofolate. Tetrahydrofolate + 2 NAD+ <=> Folate + 2 NADH + 2 H+ (R00937, EC 1.5.1.3). Catalysed by dihydrofolate reductase: folA.
  Folate => Tetrahydrofolate. Tetrahydrofolate + 2 NADP+ <=> Folate + 2 NADPH + 2 H+ (R00940, EC 1.5.1.3). Catalysed by dihydrofolate reductase: folA.
  Folate <=> Dihydrofolate. Dihydrofolate + NAD+ <=> Folate + NADH + H+ (R02235, EC 1.5.1.3). Catalysed by dihydrofolate reductase: folA.
  Folate <=> Dihydrofolate. Dihydrofolate + NADP+ <=> Folate + NADPH + H+ (R02236, EC 1.5.1.3). Catalysed by dihydrofolate reductase: folA.

Other genes on the map
  A9798_02480: glycine dehydrogenase (aminomethyl-transferring) [K00281; EC 1.4.4.2]
  A9798_13215: dihydrolipoyl dehydrogenase [K00382; EC 1.8.1.4]
  A9798_16620: dihydrolipoyl dehydrogenase [K00382; EC 1.8.1.4]

The pathway described above: One carbon pool by folate - Edwardsiella hoshinae
KEGG pathway eho00670
Class: Metabolism > Metabolism of cofactors and vitamins

Modules complete in this genome
  Tetrahydrofolate biosynthesis, GTP => THF (M00126)
  C1-unit interconversion, prokaryotes (M00140)
  Cysteine biosynthesis, homocysteine + serine => cysteine (M00338)
  Glycine cleavage system (M00621)
